CTP biosynthesis via salvage pathway in Weizmannia acidilactici

Class: Pyrimidine metabolism. Proteins placed by automatic annotation (unreviewed entries).

Sub-pathway: CTP from cytidine
Step 1 of 3: uridine/cytidine kinase (EC 2.7.1.48). Genes: udk (BpJC7_04080, A0A5J4JEU7)
  cytidine + ATP = CMP + ADP + H(+) [RHEA:24674]
  uridine + ATP = UMP + ADP + H(+) [RHEA:16825]
